Folate biosynthesis - Corynebacterium phocae
KEGG pathway cpho00790
Organism: Corynebacterium phocae (Prokaryotes > Bacteria > Actinomycetota > Corynebacterium)
Derived from the reference map by orthology, which does not show that the pathway is active here.
Class: Metabolism > Metabolism of cofactors and vitamins

Tetrahydrofolate biosynthesis, GTP => THF (module M00126, complete in this genome)
Step 1: GTP => Formamidopyrimidine nucleoside triphosphate. GTP + H2O <=> Formamidopyrimidine nucleoside triphosphate (R00428, EC 3.5.4.16). Catalysed by GTP cyclohydrolase IA: CPHO_10715.
Step 2: Formamidopyrimidine nucleoside triphosphate => 2,5-Diaminopyrimidine nucleoside triphosphate. Formamidopyrimidine nucleoside triphosphate + H2O <=> 2,5-Diaminopyrimidine nucleoside triphosphate + Formate (R05046, EC 3.5.4.16). Catalysed by GTP cyclohydrolase IA: CPHO_10715.
Step 3: 2,5-Diaminopyrimidine nucleoside triphosphate <=> 2,5-Diamino-6-(5'-triphosphoryl-3',4'-trihydroxy-2'-oxopentyl)-amino-4-oxopyrimidine (R05048, EC 3.5.4.16). Catalysed by GTP cyclohydrolase IA: CPHO_10715.
Step 4: 2,5-Diamino-6-(5'-triphosphoryl-3',4'-trihydroxy-2'-oxopentyl)-amino-4-oxopyrimidine => 7,8-Dihydroneopterin 3'-triphosphate. 7,8-Dihydroneopterin 3'-triphosphate + H2O <=> 2,5-Diamino-6-(5'-triphosphoryl-3',4'-trihydroxy-2'-oxopentyl)-amino-4-oxopyrimidine (R04639, EC 3.5.4.16). Catalysed by GTP cyclohydrolase IA: CPHO_10715.
Step 5: 7,8-Dihydroneopterin 3'-triphosphate => Dihydroneopterin phosphate. Reaction R04638. No gene is listed for this step.
Step 6: Dihydroneopterin phosphate => 7,8-Dihydroneopterin. Reaction R04621. No gene is listed for this step.
- Alternative to steps 5-6: 7,8-Dihydroneopterin 3'-triphosphate => 7,8-Dihydroneopterin. 7,8-Dihydroneopterin 3'-triphosphate + 3 H2O <=> 7,8-Dihydroneopterin + 3 Orthophosphate (R04620, EC 3.1.3.1). Catalysed by alkaline phosphatase D: CPHO_09335.
Step 7: 7,8-Dihydroneopterin => 6-(Hydroxymethyl)-7,8-dihydropterin. 7,8-Dihydroneopterin <=> Glycolaldehyde + 6-(Hydroxymethyl)-7,8-dihydropterin (R03504, EC 4.1.2.25). Catalysed by 7,8-dihydroneopterin aldolase/epimerase/oxygenase: CPHO_10705.
Step 8: 6-(Hydroxymethyl)-7,8-dihydropterin => 6-Hydroxymethyl-7,8-dihydropterin diphosphate. ATP + 6-(Hydroxymethyl)-7,8-dihydropterin <=> AMP + 6-Hydroxymethyl-7,8-dihydropterin diphosphate (R03503, EC 2.7.6.3). Catalysed by 2-amino-4-hydroxy-6-hydroxymethyldihydropteridine diphosphokinase: CPHO_10700.
Step 9: From the product of step 7: 6-(Hydroxymethyl)-7,8-dihydropterin => Dihydropteroate. 6-(Hydroxymethyl)-7,8-dihydropterin + 4-Aminobenzoate <=> Dihydropteroate + H2O (R03066, EC 2.5.1.15). Catalysed by dihydropteroate synthase: CPHO_07860, CPHO_10710.
Step 10: From the product of step 8: 6-Hydroxymethyl-7,8-dihydropterin diphosphate => Dihydropteroate. 6-Hydroxymethyl-7,8-dihydropterin diphosphate + 4-Aminobenzoate <=> Diphosphate + Dihydropteroate (R03067, EC 2.5.1.15). Catalysed by dihydropteroate synthase: CPHO_07860, CPHO_10710.
Step 11: Dihydropteroate => Dihydrofolate. ATP + Dihydropteroate + L-Glutamate <=> ADP + Orthophosphate + Dihydrofolate (R02237, EC 6.3.2.12, 6.3.2.17). Catalysed by dihydrofolate synthase / folylpolyglutamate synthase: CPHO_03210.
Step 12: Dihydrofolate <=> Tetrahydrofolate. Tetrahydrofolate + NAD+ <=> Dihydrofolate + NADH + H+ (R00936, EC 1.5.1.3). Catalysed by dihydrofolate reductase: CPHO_09100. Alternatively: Tetrahydrofolate + NADP+ <=> Dihydrofolate + NADPH + H+ (R00939, EC 1.5.1.3). Catalysed by dihydrofolate reductase: CPHO_09100.

Molybdenum cofactor biosynthesis, GTP => molybdenum cofactor (module M00880, partly present)
Step 1: GTP => (8S)-3',8-Cyclo-7,8-dihydroguanosine 5'-triphosphate. GTP + S-Adenosyl-L-methionine + Reduced acceptor <=> (8S)-3',8-Cyclo-7,8-dihydroguanosine 5'-triphosphate + 5'-Deoxyadenosine + L-Methionine + Acceptor (R09394, EC 4.1.99.22). Catalysed by GTP 3',8-cyclase: CPHO_07565.
Step 2: (8S)-3',8-Cyclo-7,8-dihydroguanosine 5'-triphosphate => Precursor Z. (8S)-3',8-Cyclo-7,8-dihydroguanosine 5'-triphosphate + H2O <=> Precursor Z + Diphosphate (R11372, EC 4.6.1.17). Catalysed by cyclic pyranopterin monophosphate synthase: CPHO_07575.
Step 3: Precursor Z => Molybdopterin. Precursor Z + 2 Thiocarboxy-[sulfur-carrier protein] <=> Molybdopterin + 2 Sulfur-carrier protein (R09395, EC 2.8.1.12). Catalysed by molybdopterin synthase catalytic subunit: CPHO_00735.
Step 4: Molybdopterin => Adenylated molybdopterin. Reaction R09726. No gene is listed for this step.
Step 5: Adenylated molybdopterin => Molybdoenzyme molybdenum cofactor. Adenylated molybdopterin + Molybdate <=> Molybdoenzyme molybdenum cofactor + AMP + H2O (R09735, EC 2.10.1.1). Catalysed by molybdopterin molybdotransferase: CPHO_00745, CPHO_07570, CPHO_08760.

Further reactions
- GTP => 2,5-Diamino-6-(5-phospho-D-ribosylamino)pyrimidin-4(3H)-one. GTP + 4 H2O <=> Formate + 2,5-Diamino-6-(5-phospho-D-ribosylamino)pyrimidin-4(3H)-one + 2 Orthophosphate (R00425, EC 3.5.4.25). Catalysed by 3,4-dihydroxy 2-butanone 4-phosphate synthase / GTP cyclohydrolase II: CPHO_05775.
- 7,8-Dihydroneopterin => 7,8-Dihydroxanthopterin. 7,8-Dihydroneopterin + Oxygen <=> 7,8-Dihydroxanthopterin + Formate + Glycolaldehyde (R11037, EC 1.13.11.81). Catalysed by 7,8-dihydroneopterin aldolase/epimerase/oxygenase: CPHO_10705.
- 7,8-Dihydroneopterin <=> 7,8-Dihydromonapterin (R11073, EC 5.1.99.8). Catalysed by 7,8-dihydroneopterin aldolase/epimerase/oxygenase: CPHO_10705.
- Dihydrofolate <=> Folate. Dihydrofolate + NAD+ <=> Folate + NADH + H+ (R02235, EC 1.5.1.3). Catalysed by dihydrofolate reductase: CPHO_09100.
- Folate => Tetrahydrofolate. Tetrahydrofolate + 2 NAD+ <=> Folate + 2 NADH + 2 H+ (R00937, EC 1.5.1.3). Catalysed by dihydrofolate reductase: CPHO_09100.
- Tetrahydrofolate <=> THF-L-glutamate. ATP + Tetrahydrofolate + L-Glutamate <=> ADP + Orthophosphate + THF-L-glutamate (R00942, EC 6.3.2.17). Catalysed by dihydrofolate synthase / folylpolyglutamate synthase: CPHO_03210.
- Folate => Tetrahydrofolate. Tetrahydrofolate + 2 NADP+ <=> Folate + 2 NADPH + 2 H+ (R00940, EC 1.5.1.3). Catalysed by dihydrofolate reductase: CPHO_09100.
- Dihydrofolate <=> Folate. Dihydrofolate + NADP+ <=> Folate + NADPH + H+ (R02236, EC 1.5.1.3). Catalysed by dihydrofolate reductase: CPHO_09100.
- 7,8-Dihydrobiopterin => Tetrahydrobiopterin. Tetrahydrobiopterin + NADP+ <=> 7,8-Dihydrobiopterin + NADPH + H+ (R11765, EC 1.5.1.3). Catalysed by dihydrofolate reductase: CPHO_09100.
- Molybdoenzyme molybdenum cofactor => Guanylyl molybdenum cofactor. Molybdoenzyme molybdenum cofactor + GTP <=> Guanylyl molybdenum cofactor + Diphosphate (R11581, EC 2.7.7.77). Catalysed by molybdenum cofactor guanylyltransferase: CPHO_07580.
- Chorismate => 4-Amino-4-deoxychorismate. Chorismate + L-Glutamine <=> 4-Amino-4-deoxychorismate + L-Glutamate (R01716, EC 2.6.1.85). Catalysed by para-aminobenzoate synthetase: CPHO_08105.
- 4-Amino-4-deoxychorismate => 4-Aminobenzoate. 4-Amino-4-deoxychorismate <=> 4-Aminobenzoate + Pyruvate (R05553, EC 4.1.3.38). Catalysed by 4-amino-4-deoxychorismate lyase: CPHO_02480.
- THF-polyglutamate <=> THF-polyglutamate. ATP + THF-polyglutamate(n) + L-Glutamate <=> ADP + Orthophosphate + THF-polyglutamate(n+1) (R04241, EC 6.3.2.17). Catalysed by dihydrofolate synthase / folylpolyglutamate synthase: CPHO_03210.

Modules complete in this genome
- Tetrahydrofolate biosynthesis, GTP => THF (M00126)
